Organism: Brassica oleracea
Source: MapMan bin assignment (PLAZA 5.0)

Genes assigned to this bin (5):
BolC3t15800H, BolC6t36385H, BolC2t08030H, BolC9t57146H, BolC7t46054H

MapMan bin: Vesicle trafficking > post-Golgi trafficking > target membrane fusion > membrane fusion complexes > non-SNARE-type phytolongin
Identifier: 22.3.5.1.6
Parent bin: Vesicle trafficking > post-Golgi trafficking > target membrane fusion > membrane fusion complexes
